Organism: Calamus simplicifolius
Source: MapMan bin assignment (PLAZA 5.0)

Regulatory factor (1):
CALSI_Maker00036881

MapMan bin: Cell cycle organisation > germline development > central cell fertilization
Identifier: 13.7.3
Parent bin: Cell cycle organisation > germline development
Child terms with annotated genes: Cell cycle organisation > germline development > central cell fertilization > regulatory factor (GLAUCE) (1)
